A KEGG organism pathway
Organism: Bradyrhizobium oligotrophicum (Prokaryotes > Bacteria > Alphaproteobacteria > Bradyrhizobium)
The steps and any description are KEGG's general ones. This genome's genes are matched to them by orthology.

## Reactions
- Palmitoyl-CoA => Hexadecanoic acid. Palmitoyl-CoA + H2O <=> CoA + Hexadecanoic acid (R01274, EC 3.1.2.2, 3.1.2.20, 3.1.2.-). Catalysed by acyl-CoA thioesterase I: S58_04080, S58_42240; acyl-CoA thioesterase II: S58_03160; acyl-CoA thioesterase: S58_56570.

This pathway is Biosynthesis of unsaturated fatty acids - Bradyrhizobium oligotrophicum.
KEGG pathway aol01040
Class: Metabolism > Lipid metabolism
